Phosphatidylglycerol biosynthesis in Gluconacetobacter tumulicola

Class: Phospholipid metabolism. Proteins placed by automatic annotation (unreviewed entries).

Sub-pathway: phosphatidylglycerol from CDP-diacylglycerol
Step 2 of 2: phosphatidylglycerophosphatase (EC 3.1.3.27). Genes: HLH29_02765 (A0A7W4JBD7)
  a 1,2-diacyl-sn-glycero-3-phospho-(1'-sn-glycero-3'-phosphate) + H2O = a 1,2-diacyl-sn-glycero-3-phospho-(1'-sn-glycerol) + phosphate [RHEA:33751]
